One subsystem of Path2Models BMID000000142467, a genome-scale metabolic model of Oryza sativa subsp. japonica: 13 reactions and 25 genes.
The model assigns no subsystems; reactions are grouped by the KEGG pathway of their KEGG reaction, so a group may be only a fragment of its pathway. Arrows are two-way because the pipeline did not curate directions.

reaction | equation | compartment | EC | gene rule | PMID
(S)-3-Hydroxybutanoyl-CoA hydro-lyase | H2O + crotonoyl-CoA(4-) ⇌ (S)-3-hydroxybutanoyl-CoA(4-) | intracellular | 4.2.1.-, 4.2.1.116, 4.2.1.17, 4.2.1.55 | Os01t0348600_01 or Os02t0274100_01 | -
(S)-3-Hydroxybutanoyl-CoA:NAD+ oxidoreductase | H(+) + NADH(2-) + acetoacetyl-CoA(4-) ⇌ (S)-3-hydroxybutanoyl-CoA(4-) + NAD(+) | intracellular | 1.1.1.157, 1.1.1.211, 1.1.1.35 | Os01t0348600_01 or Os02t0274100_01 or Os01t0796400_01 | -
2-oxoadipate dehydrogenase complex | CoA + 2-oxoadipate(2-) + NAD(+) ⇌ NADH(2-) + CO(2) + glutaryl-CoA(5-) | intracellular | 1.2.1.52, 1.2.4.2, 1.8.1.4, 2.3.1.61 | Os04t0390000_01 or Os07t0695800_01 | -
indole-3-pyruvate monooxygenase | H(+) + 3-(indol-3-yl)pyruvate + dioxygen + NADPH ⇌ CO(2) + H2O + indole-3-acetate + NADP(+) | intracellular | 1.14.13.-, 1.14.13.168 | Os01t0732700_01 or Os04t0128900_01 or Os05t0528600_01 or Os07t0437000_01 or Os11t0207700_00 or Os12t0189500_00 | -
indole-3-acetaldehyde:oxygen oxidoreductase | H2O + dioxygen + indole-3-acetaldehyde ⇌ H(+) + hydrogen peroxide + indole-3-acetate | intracellular | 1.2.3.7 | Os03t0790900_01 | -
Indole-3-acetaldehyde:NAD+ oxidoreductase | H2O + indole-3-acetaldehyde + NAD(+) ⇌ 2 H(+) + NADH(2-) + indole-3-acetate | intracellular | 1.2.1.3 | Os02t0646500_01 or Os02t0647900_01 or Os02t0730000_02 or Os04t0540600_01 or Os06t0270900_01 or Os09t0440300_01 or Os11t0186200_01 | -
5-Hydroxyindoleacetaldehyde:NAD+ oxidoreductase | 2 H(+) + NADH(2-) + (5-hydroxyindol-3-yl)acetate ⇌ (5-hydroxyindol-3-yl)acetaldehyde + H2O + NAD(+) | intracellular | 1.2.1.3 | Os02t0646500_01 or Os02t0647900_01 or Os02t0730000_02 or Os04t0540600_01 or Os06t0270900_01 or Os09t0440300_01 or Os11t0186200_01 | -
5-hydroxyindoleacetaldehyde:oxygen oxidoreductase | H(+) + (5-hydroxyindol-3-yl)acetate + hydrogen peroxide ⇌ (5-hydroxyindol-3-yl)acetaldehyde + H2O + dioxygen | intracellular | 1.2.3.1 | Os02t0646500_01 or Os02t0647900_01 or Os02t0730000_02 or Os04t0540600_01 or Os06t0270900_01 or Os09t0440300_01 or Os11t0186200_01 | -
R02670 | 2 H(+) + 2 hydrogen peroxide + 2 superoxide + Cinnavalininate ⇌ 2 3-hydroxyanthranilate + 4 dioxygen | intracellular | 1.11.1.21, 1.11.1.6 | Os02t0115700_01 or Os03t0131200_01 or Os06t0727200_01 | -
L-Tryptophan:oxygen oxidoreductase (deaminating) | H2O + dioxygen + L-tryptophan zwitterion ⇌ NH4(+) + hydrogen peroxide + 3-(indol-3-yl)pyruvate | intracellular | 1.4.3.2 | Os05t0169300_01 | -
RXN-10139.c | pyruvate + L-tryptophan zwitterion ⇌ 3-(indol-3-yl)pyruvate + L-alanine zwitterion | intracellular | 2.6.1.-, 2.6.1.99 | Os05t0169300_01 | -
L-Tryptophan:2-oxoglutarate aminotransferase | 2-oxoglutarate + L-tryptophan zwitterion ⇌ 3-(indol-3-yl)pyruvate + L-glutamate | intracellular | 2.6.1.27 | Os05t0169300_01 | -
Acetyl-CoA:acetyl-CoA C-acetyltransferase | CoA + acetoacetyl-CoA(4-) ⇌ 2 acetyl-CoA(4-) | intracellular | 2.3.1.16, 2.3.1.9 | Os01t0110400_01 or Os09t0252100_01 | -

Genes: Os01t0348600_01, Os02t0274100_01, Os01t0796400_01, Os01t0110400_01, Os09t0252100_01, Os02t0115700_01, Os03t0131200_01, Os06t0727200_01, Os04t0390000_01, Os07t0695800_01, Os03t0790900_01, Os02t0646500_01, Os02t0647900_01, Os02t0730000_02, Os04t0540600_01, Os06t0270900_01, Os09t0440300_01, Os11t0186200_01, Os01t0732700_01, Os04t0128900_01, Os05t0528600_01, Os07t0437000_01, Os11t0207700_00, Os12t0189500_00, Os05t0169300_01

Subsystem: Tryptophan metabolism